Organism: Halobellus ramosii DSM 26177, genome GCF_024498335.1 (Euryarchaeota); 6 of 16 orthologous groups of one pathway present.

- RsmA, 16S rRNA A1518 and A1519 N6-dimethyltransferase RsmA/KsgA/DIM1 (COG0030; EC 2.1.1.182): NO362_RS12265 (WP_256545496.1, 288 aa)
  adenosine(1518)/adenosine(1519) in 16S rRNA + 4 S-adenosyl-L-methionine = N(6)-dimethyladenosine(1518)/N(6)-dimethyladenosine(1519) in 16S rRNA + 4 S-adenosyl-L-homocysteine + 4 H(+)
- RsmB, 16S rRNA C967 or C1407 C5-methylase, RsmB/RsmF family (COG0144; EC 2.1.1.176): NO362_RS10610 (WP_256545221.1, 312 aa)
  cytidine(967) in 16S rRNA + S-adenosyl-L-methionine = 5-methylcytidine(967) in 16S rRNA + S-adenosyl-L-homocysteine + H(+)
- Nop10, rRNA maturation protein Nop10 (COG2260): NO362_RS05170 (WP_256546368.1, 60 aa)
- Tsr3, rRNA processing protein Tsr3, pseudoU aminocarboxypropyltransferase (COG2042; EC 2.5.1.-): NO362_RS02440 (WP_256546660.1, 166 aa)
- GAR1, rRNA processing protein Gar1 (COG3277): NO362_RS07420 (WP_256544743.1, 75 aa)
- RlmE, 16S rRNA U1369 methylase RlmE/FtsJ (COG0293): NO362_RS02755 (WP_256546039.1, 257 aa)
Not found in this genome: RsmC (COG2813), RsmD (COG0742), RsmE (COG1385), RsmG (COG0357), RmsH (COG0275), RsmI (COG0313), RimM (COG0806), RsuA (COG1187), IMP4 (COG2136), YbeY (COG0319)

Pathway or system: 16S rRNA modification.
